GLYCOSYLTRANSFERASES_GT24
Gossypium arboreum, PlantGSEA

GT24 GlycosylTransferases

Genes (2):
- Cotton_A_32635
- Cotton_A_10810
